Protein ubiquitination in Microstroma glucosiphilum

Class: Protein modification. Proteins placed by automatic annotation (unreviewed entries).

Other members. Genes: BCV69DRAFT_315028 (A0A316U034), BCV69DRAFT_283183 (A0A316U4X1), BCV69DRAFT_277804 (A0A316U572), BCV69DRAFT_282112 (A0A316U897), BCV69DRAFT_282325 (A0A316U8N3), BCV69DRAFT_199893 (A0A316U8W1), BCV69DRAFT_180412 (A0A316U9B5), BCV69DRAFT_268300 (A0A316U9E7), BCV69DRAFT_292694 (A0A316UBC2), BCV69DRAFT_280281 (A0A316UBS0), BCV69DRAFT_244262 (A0A316UEY3)
